Organism: Pseudomonas bharatica CSV86. Proteins placed by automatic annotation (unreviewed entries).

Member: 3-hydroxyisobutyrate dehydrogenase (EC 1.1.1.31). Genes: mmsB (CSV86_021915, L1M2L3)
  3-hydroxy-2-methylpropanoate + NAD(+) = 2-methyl-3-oxopropanoate + NADH + H(+) [RHEA:17681]

Pathway: L-valine degradation (amino-acid degradation) in Pseudomonas bharatica CSV86.
